FYTTD1: predicted functional interactions
Reactome functional interaction network. Organism: Homo sapiens.

FYTTD1 has a predicted functional interaction (classifier score) with DDX39B (0.89), GLE1 (0.91), NUP42 (0.89), NXF1 (0.91), SARNP (0.91), THOC2 (0.89), ZC3H11A (0.91).